1841863.17 (emmamglass/ProbioticsAndWomensHealth): Tyrosine metabolism
Organism: Gordonibacter massiliensis (ex Traore et al. 2017)
3 reactions and 3 genes.
The model file names no subsystems; reactions are grouped by the subsystem or pathway that their identifiers have in BiGG, VMH, KEGG or MetaCyc, so a group may be only a fragment of its pathway.
Identifiers like ele:Elen_2478 are KEGG genes, often of other species, which seem to stand in for this genome's matching genes.

reaction | equation | compartment | EC | gene rule | PMID
3,4-Dihydroxyphenylglycolaldehyde Reductase | 3,4-Dihydroxymandelaldehyde + NADH + H+ <-> 3,4-Dihydroxyphenylethyleneglycol + NAD | cytosol | 1.1.1.1 | ele:Elen_2478 | -
4-Hydroxyphenylethanol:NAD+ oxidoreductase | 4-Hydroxyphenylacetaldehyde + NADH + H+ <-> Tyrosol + NAD | cytosol | 1.1.1.1, 1.1.1.90 | gpa:GPA_04320 | -
3,4-Dihydroxyphenylacetate:oxygen 2,3-oxidoreductase (decyclizing) | Homoprotocatechuate + O2 -> 5-Carboxymethyl-2-hydroxymuconic semialdehyde + H+ | cytosol | 1.13.11.15 | salq:SYNTR_2221 | -